MapMan bin: Lipid metabolism > lipid trafficking > endoplasmic reticulum-plastid lipid transfer > TGD lipid importer complex
Species: Dioscorea dumetorum
Database: MapMan bin assignment (PLAZA 5.0)
Identifier: 5.8.2.2
Parent bin: Lipid metabolism > lipid trafficking > endoplasmic reticulum-plastid lipid transfer
Child terms with annotated genes: Lipid metabolism > lipid trafficking > endoplasmic reticulum-plastid lipid transfer > TGD lipid importer complex > permease component TGD1 (3); Lipid metabolism > lipid trafficking > endoplasmic reticulum-plastid lipid transfer > TGD lipid importer complex > substrate binding component TGD2 (4); Lipid metabolism > lipid trafficking > endoplasmic reticulum-plastid lipid transfer > TGD lipid importer complex > ATPase component TGD3 (2)

Lipid metabolism > lipid trafficking > endoplasmic reticulum-plastid lipid transfer > TGD lipid importer complex > permease component TGD1 (3):
DDU102G0263, DDU224G0016, DDU195G0009

Lipid metabolism > lipid trafficking > endoplasmic reticulum-plastid lipid transfer > TGD lipid importer complex > substrate binding component TGD2 (4):
- DDU010G0018
- DDU059G0007
- DDU743G0179
- DDU815G0032

Lipid metabolism > lipid trafficking > endoplasmic reticulum-plastid lipid transfer > TGD lipid importer complex > ATPase component TGD3 (2):
- DDU088G0030
- DDU817G0004
